# Pyruvate metabolism - Staphylococcus lloydii
KEGG pathway sllo00620
Organism: Staphylococcus lloydii (Prokaryotes > Bacteria > Bacilli > Staphylococcus)
Projected from a reference pathway through KEGG orthologs, so not all of it need apply to this organism.
Class: Metabolism > Carbohydrate metabolism

Pyruvate oxidation, pyruvate => acetyl-CoA (module M00307, complete in this genome):
Step 1: Pyruvate + Thiamin diphosphate => 2-(alpha-Hydroxyethyl)thiamine diphosphate. Pyruvate + Thiamin diphosphate <=> 2-(alpha-Hydroxyethyl)thiamine diphosphate + CO2 (R00014, EC 1.2.4.1). Catalysed by pyruvate dehydrogenase E1 component subunit alpha: pdhA (ISP08_08545); pyruvate dehydrogenase E1 component subunit beta: ISP08_08540.
Step 2: 2-(alpha-Hydroxyethyl)thiamine diphosphate + Enzyme N6-(lipoyl)lysine <=> [Dihydrolipoyllysine-residue acetyltransferase] S-acetyldihydrolipoyllysine + Thiamin diphosphate (R03270, EC 1.2.4.1). Catalysed by pyruvate dehydrogenase E1 component subunit alpha: pdhA; pyruvate dehydrogenase E1 component subunit beta: ISP08_08540.
Step 3: [Dihydrolipoyllysine-residue acetyltransferase] S-acetyldihydrolipoyllysine <=> Acetyl-CoA + Enzyme N6-(dihydrolipoyl)lysine. Acetyl-CoA + Enzyme N6-(dihydrolipoyl)lysine <=> CoA + [Dihydrolipoyllysine-residue acetyltransferase] S-acetyldihydrolipoyllysine (R02569, EC 2.3.1.12). Catalysed by pyruvate dehydrogenase E2 component (dihydrolipoyllysine-residue acetyltransferase): ISP08_08535.
Alternative to steps 1-3: Pyruvate => Acetyl-CoA. Pyruvate + CoA + NAD+ <=> Acetyl-CoA + CO2 + NADH + H+ (R00209, EC 1.2.1.104). Catalysed by pyruvate dehydrogenase E1 component subunit alpha: pdhA; pyruvate dehydrogenase E1 component subunit beta: ISP08_08540; dihydrolipoyl dehydrogenase: lpdA (ISP08_06635), lpdA (ISP08_08530); pyruvate dehydrogenase E2 component (dihydrolipoyllysine-residue acetyltransferase): ISP08_08535. Alternatively: 2 Reduced ferredoxin + Acetyl-CoA + CO2 + 2 H+ <=> 2 Oxidized ferredoxin + Pyruvate + CoA (R01196, EC 1.2.7.11). Catalysed by 2-oxoglutarate/2-oxoacid ferredoxin oxidoreductase subunit alpha: ISP08_07660; 2-oxoglutarate/2-oxoacid ferredoxin oxidoreductase subunit beta: ISP08_07655.
Step 4: Enzyme N6-(dihydrolipoyl)lysine <=> Enzyme N6-(lipoyl)lysine. Enzyme N6-(dihydrolipoyl)lysine + NAD+ <=> Enzyme N6-(lipoyl)lysine + NADH + H+ (R07618, EC 1.8.1.4). Catalysed by dihydrolipoyl dehydrogenase: lpdA.

Phosphate acetyltransferase-acetate kinase pathway, acetyl-CoA => acetate (module M00579, complete in this genome):
Step 1: Acetyl-CoA <=> Acetyl phosphate. Acetyl-CoA + Orthophosphate <=> CoA + Acetyl phosphate (R00230, EC 2.3.1.8). Catalysed by phosphate acetyltransferase: pta (ISP08_10770).
Step 2: Acetyl phosphate <=> Acetate. ATP + Acetate <=> ADP + Acetyl phosphate (R00315, EC 2.7.2.1). Catalysed by acetate kinase: ISP08_05725.

Further reactions:
Pyruvate <=> Phosphoenolpyruvate. ATP + Pyruvate + Orthophosphate <=> AMP + Phosphoenolpyruvate + Diphosphate (R00206, EC 2.7.9.1). Catalysed by pyruvate, orthophosphate dikinase: ISP08_01770.
Oxaloacetate <=> (S)-Malate. (S)-Malate + NAD+ <=> Oxaloacetate + NADH + H+ (R00342, EC 1.1.1.37). Catalysed by malate dehydrogenase: mdh (ISP08_01095).
Phosphoenolpyruvate => Pyruvate. ATP + Pyruvate <=> ADP + Phosphoenolpyruvate (R00200, EC 2.7.1.40). Catalysed by pyruvate kinase: pyk (ISP08_05795).
Pyruvate => Acetyl phosphate. Pyruvate + Orthophosphate + Oxygen <=> Acetyl phosphate + Hydrogen peroxide + CO2 (R00207, EC 1.2.3.3). Catalysed by pyruvate oxidase: ISP08_02275.
Acetyl phosphate => Acetate. Acetyl phosphate + H2O <=> Acetate + Orthophosphate (R00317, EC 3.6.1.7). Catalysed by acylphosphatase: ISP08_07135.
Acetate <=> Acetyl adenylate. ATP + Acetate <=> Diphosphate + Acetyl adenylate (R00316, EC 6.2.1.1). Catalysed by acetyl-CoA synthetase: acsA (ISP08_05610), ISP08_12140.
Acetyl adenylate <=> Acetyl-CoA. Acetyl adenylate + CoA <=> AMP + Acetyl-CoA (R00236, EC 6.2.1.1). Catalysed by acetyl-CoA synthetase: acsA, ISP08_12140.
Acetyl-CoA => Acetoacetyl-CoA. 2 Acetyl-CoA <=> CoA + Acetoacetyl-CoA (R00238, EC 2.3.1.9). Catalysed by acetyl-CoA C-acetyltransferase: ISP08_02245, ISP08_10860.
(S)-Malate <=> Pyruvate. (S)-Malate + NAD+ <=> Pyruvate + CO2 + NADH + H+ (R00214, EC 1.1.1.38). Catalysed by malate dehydrogenase (oxaloacetate-decarboxylating): ISP08_05775.
Pyruvate => Oxaloacetate. ATP + Pyruvate + HCO3- <=> ADP + Orthophosphate + Oxaloacetate (R00344, EC 6.4.1.1). Catalysed by pyruvate carboxylase: ISP08_08440.
Acetyl-CoA => Malonyl-CoA. ATP + Acetyl-CoA + HCO3- <=> ADP + Orthophosphate + Malonyl-CoA (R00742, EC 6.4.1.2). Catalysed by acetyl-CoA carboxylase, biotin carboxylase subunit: ISP08_06225, accC (ISP08_06595); acetyl-CoA carboxylase carboxyl transferase subunit alpha: ISP08_05785; acetyl-CoA carboxylase carboxyl transferase subunit beta: ISP08_05780; acetyl-CoA carboxylase biotin carboxyl carrier protein: ISP08_06220, accB (ISP08_06590).
Acetyl-CoA <=> Acetate. Acetyl-CoA + Propanoate <=> Acetate + Propanoyl-CoA (R00928, EC 2.8.3.1). Catalysed by propionate CoA-transferase: ISP08_01515.
Acetyl-CoA => alpha-Isopropylmalate. alpha-Isopropylmalate + CoA <=> Acetyl-CoA + 3-Methyl-2-oxobutanoic acid + H2O (R01213, EC 2.3.3.13). Catalysed by 2-isopropylmalate synthase: ISP08_04340.
(R)-Lactate <=> Pyruvate. (R)-Lactate + NAD+ <=> Pyruvate + NADH + H+ (R00704, EC 1.1.1.28). Catalysed by D-lactate dehydrogenase: ISP08_02420.
Oxaloacetate <=> Phosphoenolpyruvate. ATP + Oxaloacetate <=> ADP + Phosphoenolpyruvate + CO2 (R00341, EC 4.1.1.49). Catalysed by phosphoenolpyruvate carboxykinase (ATP): pckA (ISP08_05355).
Phosphoenolpyruvate => Pyruvate. Nucleoside triphosphate + Pyruvate <=> NDP + Phosphoenolpyruvate (R02320, EC 2.7.1.40). Catalysed by pyruvate kinase: pyk.
(S)-Malate <=> Fumarate. (S)-Malate <=> Fumarate + H2O (R01082, EC 4.2.1.2). Catalysed by fumarate hydratase, class II: fumC (ISP08_05065).
(S)-Malate <=> Oxaloacetate. (S)-Malate + FAD <=> Oxaloacetate + FADH2 (R01257, EC 1.1.5.4). Catalysed by malate dehydrogenase (quinone): mqo (ISP08_01135), mqo (ISP08_02950).
(S)-Lactate <=> Pyruvate. (S)-Lactate + NAD+ <=> Pyruvate + NADH + H+ (R00703, EC 1.1.1.27). Catalysed by L-lactate dehydrogenase: ISP08_05465, ISP08_10830.
(S)-Lactate <=> (R)-Lactate (R01450, EC 5.1.2.1). Catalysed by lactate racemase: larA (ISP08_01750).
Ethanol <=> Acetaldehyde. Ethanol + NADP+ <=> Acetaldehyde + NADPH + H+ (R00746, EC 1.1.1.2). Catalysed by alcohol dehydrogenase (NADP+): ISP08_00770.
Acetaldehyde <=> Acetate. Acetaldehyde + NAD+ + H2O <=> Acetate + NADH + H+ (R00710, EC 1.2.1.3). Catalysed by aldehyde dehydrogenase (NAD+): ISP08_01040, ISP08_04025.
Acetaldehyde <=> Acetate. Acetaldehyde + NADP+ + H2O <=> Acetate + NADPH + H+ (R00711, EC 1.2.1.-). Catalysed by aldehyde dehydrogenase: ISP08_01580.
(R)-S-Lactoylglutathione => (R)-Lactate. (R)-S-Lactoylglutathione + H2O <=> Glutathione + (R)-Lactate (R01736, EC 3.1.2.6). Catalysed by hydroxyacylglutathione hydrolase: ISP08_06505.
Methylglyoxal => Pyruvate. Methylglyoxal + NAD+ + H2O <=> Pyruvate + NADH + H+ (R00203, EC 1.2.1.22). Catalysed by lactaldehyde dehydrogenase / glycolaldehyde dehydrogenase: aldA (ISP08_02450).
(S)-Lactaldehyde => (S)-Lactate. (S)-Lactaldehyde + NAD+ + H2O <=> (S)-Lactate + NADH + H+ (R01446, EC 1.2.1.22). Catalysed by lactaldehyde dehydrogenase / glycolaldehyde dehydrogenase: aldA.
(R)-S-Lactoylglutathione <=> Methylglyoxal. (R)-S-Lactoylglutathione <=> Glutathione + Methylglyoxal (R02530, EC 4.4.1.5). Catalysed by lactoylglutathione lyase: ISP08_12170.

Other genes on the map:
ISP08_09085: fumarylacetoacetate hydrolase family protein [K29029; EC 5.3.2.2]

Modules complete in this genome:
Phosphate acetyltransferase-acetate kinase pathway, acetyl-CoA => acetate (M00579)
Pyruvate oxidation, pyruvate => acetyl-CoA (M00307)
